Murein Recycling in Streptomyces thermolilacinus SPC6
Subsystem of EMBL GEMs Streptomyces thermolilacinus SPC6, a genome-scale metabolic model of Streptomyces thermolilacinus SPC6. It holds 25 reactions and 13 genes.
The model file names no subsystems; reactions are grouped by the subsystem or pathway that their identifiers have in BiGG, VMH, KEGG or MetaCyc, so a group may be only a fragment of its pathway.

- D-Alanyl-D-alanine + H2O → 2 D-Alanine in the cytosol. D-alanine-D-alanine dipeptidase (EC 3.4.13.22), encoded by WP_079147701.1.
- H2O + Two disacharide linked murein units, pentapeptide crosslinked tetrapeptide (A2pm->D-ala) (middle of chain) → Two linked disacharide pentapeptide and tetrapeptide murein units (uncrosslinked, middle of chain) in the periplasm. Murein D,D-endopeptidase (murein5px4p) (periplasm), encoded by WP_023588118.1 or WP_037946635.1.
- H2O + Three disacharide linked murein units (tetrapeptide crosslinked tetrapeptide (A2pm->D-ala) & tetrapeptide corsslinked tetrapeptide (A2pm->D-ala)) (middle of chain) → Three disacharide linked murein units (tetrapeptide crosslinked tetrapeptide (A2pm->D-ala), one uncrosslinked tetrapaptide) (middle of chain) in the periplasm. Murein D,D-endopeptidase (murein4px4px4p) (periplasm), encoded by WP_023588118.1 or WP_037946635.1.
- Three disacharide linked murein units (tetrapeptide crosslinked tetrapeptide (A2pm->D-ala), one uncrosslinked tetrapaptide) (middle of chain) → N-Acetyl-D-glucosamine(anhydrous)N-Acetylmuramyl-tetrapeptide + Two disacharide linked murein units, tetrapeptide corsslinked tetrapeptide (A2pm->D-ala) (middle of chain) in the periplasm. Murein lytic transglycosylase (murein4px4p4p) (periplasm), encoded by WP_037947540.1.
- N-Acetyl-D-glucosamine(anhydrous)N-Acetylmuramyl-tetrapeptide [periplasm] + H+ [periplasm] → N-Acetyl-D-glucosamine(anhydrous)N-Acetylmuramyl-tetrapeptide [cytosol] + H+ [cytosol]. GlcNAc-anhMurNAc tetrapeptide transport in via proton symport (periplasm), no gene assigned.
- N-Acetyl-D-glucosamine(anhydrous)N-Acetylmuramyl-tetrapeptide + H2O → L-alanine-D-glutamate-meso-2,6-diaminoheptanedioate-D-alanine + N-Acetyl-D-glucosamine(anhydrous)N-Acetylmuramic acid in the cytosol. N-Acetyl-D-glucosamine(anhydrous)N-Acetylmuramyl-tetrapeptide amidase, encoded by WP_023586432.1 or WP_023591310.1.
- L-alanine-D-glutamate-meso-2,6-diaminoheptanedioate-D-alanine + H2O → L-alanine-D-glutamate-meso-2,6-diaminoheptanedioate + D-Alanine in the cytosol. Tetrapeptide L,D-carboxypeptidase, encoded by WP_028964717.1.
- L-alanine-D-glutamate-meso-2,6-diaminoheptanedioate + ATP + UDP-N-acetylmuramate → ADP + H+ + Phosphate + UDP-N-acetylmuramoyl-L-alanyl-D-gamma-glutamyl-meso-2,6-diaminopimelate in the cytosol. UDP-N-acetylmuramate:L-alanyl-gamma-D-glutamyl-meso-diaminopimelate ligase, no gene assigned.
- N-Acetyl-D-glucosamine(anhydrous)N-Acetylmuramic acid + H2O → N-Acetyl-D-glucosamine + 1,6-anhydrous-N-Acetylmuramate in the cytosol. N-Acetyl-D-glucosamine(anhydrous)N-Acetylmuramyl beta -1,4-N-acetylglucosaminidase, encoded by WP_023588600.1.
- N-Acetyl-D-glucosamine + ATP → N-Acetyl-D-glucosamine 6-phosphate + ADP + H+ in the cytosol. N-acetylglucosamine kinase (EC 2.7.1.59), no gene assigned.
- 1,6-anhydrous-N-Acetylmuramate + ATP + H2O → N-acetylmuramate 6-phosphate + ADP + H+ in the cytosol. 1,6-anhydrous-N-Acetylmuramate kinase, no gene assigned.
- N-Acetyl-D-glucosamine(anhydrous)N-Acetylmuramyl-tetrapeptide + H2O → D-Alanine + N-Acetyl-D-glucosamine(anhydrous)N-Acetylmuramyl-tripeptide in the cytosol. N-Acetyl-D-glucosamine(anhydrous)N-Acetylmuramyl-tetrapeptide L,D-carboxypeptidase, encoded by WP_028964717.1.
- N-Acetyl-D-glucosamine(anhydrous)N-Acetylmuramyl-tripeptide + H2O → L-alanine-D-glutamate-meso-2,6-diaminoheptanedioate + N-Acetyl-D-glucosamine(anhydrous)N-Acetylmuramic acid in the cytosol. N-Acetyl-D-glucosamine(anhydrous)N-Acetylmuramyl-tripeptide amidase, encoded by WP_023586432.1 or WP_023591310.1.
- N-Acetyl-D-glucosamine(anhydrous)N-Acetylmuramyl-tripeptide + H2O → N-Acetyl-D-glucosamine + 1,6-anhydrous-N-Acetylmuramyl-tripeptide in the cytosol. N-Acetyl-D-glucosamine(anhydrous)N-Acetylmuramyl-tripeptide beta -1,4-N-acetylglucosaminidase, encoded by WP_023588600.1.
- 1,6-anhydrous-N-Acetylmuramyl-tripeptide + H2O → L-alanine-D-glutamate-meso-2,6-diaminoheptanedioate + 1,6-anhydrous-N-Acetylmuramate in the cytosol. Anhydrous-N-Acetylmuramyl-tripeptide amidase, encoded by WP_023586432.1 or WP_023591310.1.
- N-Acetyl-D-glucosamine(anhydrous)N-Acetylmuramyl-tetrapeptide + H2O → N-Acetyl-D-glucosamine + 1,6-anhydrous-N-Acetylmuramyl-tetrapeptide in the cytosol. N-Acetyl-D-glucosamine(anhydrous)N-Acetylmuramyl-tetrapeptide beta -1,4-N-acetylglucosaminidase, encoded by WP_023588600.1.
- 1,6-anhydrous-N-Acetylmuramyl-tetrapeptide + H2O → L-alanine-D-glutamate-meso-2,6-diaminoheptanedioate-D-alanine + 1,6-anhydrous-N-Acetylmuramate in the cytosol. Anhydrous-N-Acetylmuramyl-tetrapeptide amidase, encoded by WP_023586432.1 or WP_023591310.1.
- 1,6-anhydrous-N-Acetylmuramyl-tetrapeptide + H2O → D-Alanine + 1,6-anhydrous-N-Acetylmuramyl-tripeptide in the cytosol. Anhydrous-N-Acetylmuramyl-tetrapeptide L,D-carboxypeptidase, encoded by WP_028964717.1.
- H2O + Two disacharide linked murein units, tetrapeptide corsslinked tetrapeptide (A2pm->D-ala) (middle of chain) → Two linked disacharide tetrapeptide murein units (uncrosslinked, middle of chain) in the periplasm. Murein D,D-endopeptidase (murein4px4p) (periplasm), encoded by WP_023588118.1 or WP_037946635.1.
- Two linked disacharide tetrapeptide murein units (uncrosslinked, middle of chain) → 2 N-Acetyl-D-glucosamine(anhydrous)N-Acetylmuramyl-tetrapeptide in the periplasm. Murein lytic transglycosylase (murein4p4p) (periplasm), encoded by WP_037947540.1.
- H2O + Two disacharide linked murein units, pentapeptide corsslinked tripeptide (A2pm->A2pm) (middle of chain) → Two linked disacharide pentapeptide and tripeptide murein units (uncrosslinked, middle of chain) in the periplasm. Murein L,D-endopeptidase (murein5px3p) (periplasm), encoded by WP_023586151.1 or WP_023586230.1 or WP_023587233.1 or WP_023587919.1 or WP_023590930.1.
- Two linked disacharide tetrapeptide and tripeptide murein units (uncrosslinked, middle of chain) → N-Acetyl-D-glucosamine(anhydrous)N-Acetylmuramyl-tripeptide + N-Acetyl-D-glucosamine(anhydrous)N-Acetylmuramyl-tetrapeptide in the periplasm. Murein lytic transglycosylase (murein4p3p) (periplasm), encoded by WP_037947540.1.
- N-Acetyl-D-glucosamine(anhydrous)N-Acetylmuramyl-tripeptide + H2O → L-alanine-D-glutamate-meso-2,6-diaminoheptanedioate + N-Acetyl-D-glucosamine(anhydrous)N-Acetylmuramic acid in the periplasm. N-Acetyl-D-glucosamine(anhydrous)N-Acetylmuramyl-tripeptide amidase (periplasm), encoded by WP_023591310.1.
- N-Acetyl-D-glucosamine(anhydrous)N-Acetylmuramyl-tripeptide [periplasm] + H+ [periplasm] → N-Acetyl-D-glucosamine(anhydrous)N-Acetylmuramyl-tripeptide [cytosol] + H+ [cytosol]. GlcNAc-anhMurNAc tripeptide transport in via proton symport (periplasm), no gene assigned.
- Two linked disacharide tripeptide murein units (uncrosslinked, middle of chain) → 2 N-Acetyl-D-glucosamine(anhydrous)N-Acetylmuramyl-tripeptide in the periplasm. Murein lytic transglycosylase (murein3p3p) (periplasm), encoded by WP_037947540.1.